Clusters of the STRING functional association network
Organism: Dictyostelium purpureum

Mixed, incl. AP-type membrane coat adaptor complex, and Clathrin vesicle coat: F0Z9S5_DICPU, F0ZAY4_DICPU, F0ZBJ2_DICPU, F0ZBQ1_DICPU, F0ZC52_DICPU, F0ZD09_DICPU, F0ZGJ2_DICPU, F0ZIW2_DICPU, F0ZIY5_DICPU, F0ZKQ3_DICPU, F0ZLC2_DICPU, F0ZLP8_DICPU, F0ZMF1_DICPU, F0ZMG3_DICPU, F0ZN00_DICPU, F0ZN92_DICPU, F0ZNI0_DICPU, F0ZNY9_DICPU, F0ZP90_DICPU, F0ZQQ8_DICPU, F0ZQV8_DICPU, F0ZR33_DICPU, F0ZRB5_DICPU, F0ZRY6_DICPU, F0ZS77_DICPU, F0ZT21_DICPU, F0ZTF4_DICPU, F0ZWF8_DICPU, F0ZXH8_DICPU, F0ZZW8_DICPU, F1A0H7_DICPU, F1A143_DICPU, F1A3W4_DICPU, F1A427_DICPU, F1A474_DICPU, F1A5I9_DICPU
AP-type membrane coat adaptor complex, and Coated pit: F0Z9S5_DICPU, F0ZAY4_DICPU, F0ZBJ2_DICPU, F0ZBQ1_DICPU, F0ZC52_DICPU, F0ZD09_DICPU, F0ZGJ2_DICPU, F0ZIW2_DICPU, F0ZIY5_DICPU, F0ZKQ3_DICPU, F0ZMF1_DICPU, F0ZN00_DICPU, F0ZN92_DICPU, F0ZNI0_DICPU, F0ZNY9_DICPU, F0ZP90_DICPU, F0ZQQ8_DICPU, F0ZQV8_DICPU, F0ZRB5_DICPU, F0ZRY6_DICPU, F0ZS77_DICPU, F0ZTF4_DICPU, F0ZWF8_DICPU, F0ZXH8_DICPU, F0ZZW8_DICPU, F1A0H7_DICPU, F1A3W4_DICPU, F1A427_DICPU, F1A474_DICPU, F1A5I9_DICPU
Mixed, incl. Clathrin coat of coated pit, and ANTH domain: F0Z9S5_DICPU, F0ZBJ2_DICPU, F0ZC52_DICPU, F0ZMF1_DICPU, F0ZN00_DICPU, F0ZNI0_DICPU, F0ZNY9_DICPU, F0ZQQ8_DICPU, F0ZQV8_DICPU, F0ZRB5_DICPU, F0ZS77_DICPU, F0ZTF4_DICPU, F0ZWF8_DICPU, F0ZZW8_DICPU, F1A427_DICPU, F1A474_DICPU
Clathrin coat of coated pit, and Clathrin complex: F0Z9S5_DICPU, F0ZBJ2_DICPU, F0ZC52_DICPU, F0ZMF1_DICPU, F0ZN00_DICPU, F0ZQQ8_DICPU, F0ZQV8_DICPU, F0ZRB5_DICPU, F0ZS77_DICPU, F0ZTF4_DICPU, F0ZWF8_DICPU
Recycling pathway of L1: F0Z9S5_DICPU, F0ZC52_DICPU, F0ZMF1_DICPU, F0ZQQ8_DICPU, F0ZS77_DICPU, F0ZWF8_DICPU
AP-type membrane coat adaptor complex: F0ZAY4_DICPU, F0ZBQ1_DICPU, F0ZD09_DICPU, F0ZGJ2_DICPU, F0ZIY5_DICPU, F0ZKQ3_DICPU, F0ZN92_DICPU, F0ZP90_DICPU, F0ZRY6_DICPU, F0ZXH8_DICPU, F1A0H7_DICPU, F1A3W4_DICPU, F1A5I9_DICPU
AP-1 adaptor complex, and AP-4 adaptor complex: F0ZBQ1_DICPU, F0ZGJ2_DICPU, F0ZIY5_DICPU, F0ZKQ3_DICPU, F0ZP90_DICPU, F0ZRY6_DICPU, F1A0H7_DICPU, F1A3W4_DICPU
Mixed, incl. Clathrin light chain binding, and Sortilin, C-terminal: F0Z775_DICPU, F0Z849_DICPU, F0ZAF3_DICPU, F0ZI15_DICPU, F0ZJ04_DICPU, F0ZJ45_DICPU, F0ZKD4_DICPU, F0ZM21_DICPU, F0ZQ61_DICPU, F0ZS95_DICPU, F0ZTA0_DICPU, F0ZV02_DICPU, F1A2L1_DICPU, F1A3U5_DICPU, F1A4E8_DICPU, F1A4Q4_DICPU, F1A516_DICPU
Mixed, incl. Clathrin light chain binding, and Sortilin, C-terminal: F0Z775_DICPU, F0Z849_DICPU, F0ZAF3_DICPU, F0ZI15_DICPU, F0ZJ04_DICPU, F0ZJ45_DICPU, F0ZKD4_DICPU, F0ZM21_DICPU, F0ZQ61_DICPU, F0ZTA0_DICPU, F0ZV02_DICPU, F1A3U5_DICPU
Mixed, incl. Sortilin, C-terminal, and PX domain: F0Z775_DICPU, F0ZJ04_DICPU, F0ZJ45_DICPU, F0ZKD4_DICPU, F0ZM21_DICPU, F0ZTA0_DICPU
Outer mitochondrial membrane protein complex, and Mitochondrial fusion: F0ZAS6_DICPU, F0ZGG1_DICPU, F0ZRZ9_DICPU, F1A3F4_DICPU, gemA
Mixed, incl. Cellular pigmentation, and VPS9 domain: F0Z836_DICPU, F0Z8G6_DICPU, F0Z8I7_DICPU, F0Z8I9_DICPU, F0Z9G2_DICPU, F0ZAL5_DICPU, F0ZD64_DICPU, F0ZLX0_DICPU, F0ZM44_DICPU, F0ZTK3_DICPU, F0ZZF2_DICPU, F1A1G2_DICPU, F1A4S7_DICPU, F1A5D9_DICPU, F1A5V0_DICPU
VPS9 domain, and A20-like zinc finger: F0Z8G6_DICPU, F0Z9G2_DICPU, F0ZD64_DICPU, F0ZLX0_DICPU, F0ZM44_DICPU, F0ZZF2_DICPU, F1A1G2_DICPU, F1A4S7_DICPU, F1A5D9_DICPU, F1A5V0_DICPU
A20-like zinc finger, and Regulation of phagosome maturation: F0Z9G2_DICPU, F0ZM44_DICPU, F0ZZF2_DICPU, F1A4S7_DICPU, F1A5V0_DICPU
Mixed, incl. E3 ubiquitin-protein ligase COP1, and Zinc finger, Sec23/Sec24-type superfamily: F0ZB62_DICPU, F0ZCS1_DICPU, cpras1, F0ZVR9_DICPU, F0ZZW5_DICPU
Mixed, incl. Domain in cystathionine beta-synthase and other proteins., and Magnesium-dependent protein serine/threonine phosphatase complex: F0Z6L4_DICPU, F0Z718_DICPU, F0Z7N8_DICPU, F0Z8F8_DICPU, F0Z8I8_DICPU, F0ZA56_DICPU, F0ZBD7_DICPU, F0ZBQ3_DICPU, F0ZBU2_DICPU, F0ZD53_DICPU, F0ZDJ1_DICPU, F0ZDQ6_DICPU, F0ZDS0_DICPU, F0ZEA8_DICPU, F0ZF37_DICPU, F0ZFM0_DICPU, F0ZFN4_DICPU, F0ZI13_DICPU, F0ZIC1_DICPU, F0ZIS8_DICPU, F0ZJH1_DICPU, F0ZK90_DICPU, F0ZKA8_DICPU, F0ZKD3_DICPU, F0ZLW0_DICPU, F0ZLW3_DICPU, F0ZLY4_DICPU, F0ZM59_DICPU, F0ZN05_DICPU, F0ZPT9_DICPU, F0ZPX8_DICPU, F0ZRK5_DICPU, F0ZSC4_DICPU, F0ZSV7_DICPU, F0ZTD2_DICPU, F0ZTE8_DICPU, F0ZUF0_DICPU, F0ZUV0_DICPU, F0ZUW3_DICPU, F0ZVM8_DICPU, F0ZWJ9_DICPU, F0ZWP3_DICPU, F0ZYS7_DICPU, F0ZYZ0_DICPU, F0ZZA5_DICPU, F1A0L9_DICPU, F1A0S5_DICPU, F1A0S6_DICPU, F1A0V6_DICPU, F1A2Y8_DICPU, F1A3N5_DICPU, F1A459_DICPU, F1A491_DICPU, F1A4Z0_DICPU, F1A546_DICPU, F1A570_DICPU, F1A5B4_DICPU, F1A609_DICPU
Mixed, incl. Magnesium-dependent protein serine/threonine phosphatase complex, and Cyclin A/B1/B2 associated events during G2/M transition: F0Z8F8_DICPU, F0ZA56_DICPU, F0ZBD7_DICPU, F0ZDJ1_DICPU, F0ZDQ6_DICPU, F0ZDS0_DICPU, F0ZFN4_DICPU, F0ZIC1_DICPU, F0ZIS8_DICPU, F0ZK90_DICPU, F0ZLW0_DICPU, F0ZLW3_DICPU, F0ZM59_DICPU, F0ZPX8_DICPU, F0ZRK5_DICPU, F0ZSC4_DICPU, F0ZSV7_DICPU, F0ZTD2_DICPU, F0ZUF0_DICPU, F0ZUV0_DICPU, F0ZVM8_DICPU, F0ZZA5_DICPU, F1A0L9_DICPU, F1A0S5_DICPU, F1A0S6_DICPU, F1A3N5_DICPU, F1A459_DICPU, F1A4Z0_DICPU, F1A570_DICPU, F1A609_DICPU
Magnesium-dependent protein serine/threonine phosphatase complex, and Cyclin A/B1/B2 associated events during G2/M transition: F0ZA56_DICPU, F0ZBD7_DICPU, F0ZDJ1_DICPU, F0ZDQ6_DICPU, F0ZDS0_DICPU, F0ZFN4_DICPU, F0ZIC1_DICPU, F0ZIS8_DICPU, F0ZLW0_DICPU, F0ZM59_DICPU, F0ZPX8_DICPU, F0ZRK5_DICPU, F0ZSC4_DICPU, F0ZTD2_DICPU, F0ZUF0_DICPU, F0ZZA5_DICPU, F1A0L9_DICPU, F1A3N5_DICPU, F1A4Z0_DICPU, F1A570_DICPU, F1A609_DICPU
Magnesium-dependent protein serine/threonine phosphatase complex, and Cyclin A/B1/B2 associated events during G2/M transition: F0ZBD7_DICPU, F0ZDJ1_DICPU, F0ZDQ6_DICPU, F0ZFN4_DICPU, F0ZIC1_DICPU, F0ZLW0_DICPU, F0ZPX8_DICPU, F0ZRK5_DICPU, F0ZSC4_DICPU, F0ZTD2_DICPU, F0ZZA5_DICPU, F1A0L9_DICPU, F1A3N5_DICPU, F1A4Z0_DICPU, F1A570_DICPU, F1A609_DICPU
Cyclin A/B1/B2 associated events during G2/M transition: F0ZBD7_DICPU, F0ZDJ1_DICPU, F0ZFN4_DICPU, F0ZIC1_DICPU, F0ZLW0_DICPU, F0ZPX8_DICPU, F0ZSC4_DICPU, F0ZTD2_DICPU, F1A0L9_DICPU, F1A3N5_DICPU
Protein phosphatase type 2A complex: F0ZBD7_DICPU, F0ZDJ1_DICPU, F0ZSC4_DICPU, F0ZTD2_DICPU, F1A0L9_DICPU
Protein phosphatase 4 complex, and PTPA superfamily: F0ZDQ6_DICPU, F0ZRK5_DICPU, F0ZZA5_DICPU, F1A4Z0_DICPU, F1A609_DICPU
Mixed, incl. Regulation of mitotic cytokinesis, and Mob1/phocein family: F0ZLW3_DICPU, F0ZSV7_DICPU, F0ZVM8_DICPU, F1A0S5_DICPU, F1A459_DICPU
Domain in cystathionine beta-synthase and other proteins., and Synthesis of epoxy (EET) and dihydroxyeicosatrienoic acids (DHET): F0Z6L4_DICPU, F0Z718_DICPU, F0Z7N8_DICPU, F0Z8I8_DICPU, F0ZBQ3_DICPU, F0ZBU2_DICPU, F0ZD53_DICPU, F0ZEA8_DICPU, F0ZF37_DICPU, F0ZFM0_DICPU, F0ZI13_DICPU, F0ZJH1_DICPU, F0ZKA8_DICPU, F0ZKD3_DICPU, F0ZLY4_DICPU, F0ZN05_DICPU, F0ZPT9_DICPU, F0ZTE8_DICPU, F0ZUW3_DICPU, F0ZWJ9_DICPU, F0ZWP3_DICPU, F0ZYS7_DICPU, F0ZYZ0_DICPU, F1A0V6_DICPU, F1A2Y8_DICPU, F1A491_DICPU, F1A546_DICPU, F1A5B4_DICPU
AMP binding, and Synthesis of epoxy (EET) and dihydroxyeicosatrienoic acids (DHET): F0Z6L4_DICPU, F0Z718_DICPU, F0Z7N8_DICPU, F0ZBQ3_DICPU, F0ZBU2_DICPU, F0ZEA8_DICPU, F0ZFM0_DICPU, F0ZI13_DICPU, F0ZJH1_DICPU, F0ZKA8_DICPU, F0ZKD3_DICPU, F0ZLY4_DICPU, F0ZN05_DICPU, F0ZTE8_DICPU, F0ZUW3_DICPU, F0ZWJ9_DICPU, F0ZWP3_DICPU, F0ZYZ0_DICPU, F1A0V6_DICPU, F1A2Y8_DICPU, F1A491_DICPU, F1A546_DICPU
AMP binding, and AMPK inhibits chREBP transcriptional activation activity: F0Z6L4_DICPU, F0Z718_DICPU, F0Z7N8_DICPU, F0ZBQ3_DICPU, F0ZBU2_DICPU, F0ZEA8_DICPU, F0ZFM0_DICPU, F0ZI13_DICPU, F0ZJH1_DICPU, F0ZKA8_DICPU, F0ZLY4_DICPU, F0ZN05_DICPU, F0ZYZ0_DICPU, F1A2Y8_DICPU, F1A491_DICPU, F1A546_DICPU
Mixed, incl. Nucleotide-activated protein kinase complex, and PAS fold: F0Z6L4_DICPU, F0ZBQ3_DICPU, F0ZEA8_DICPU, F0ZI13_DICPU, F0ZJH1_DICPU, F0ZLY4_DICPU, F0ZN05_DICPU, F1A2Y8_DICPU, F1A491_DICPU, F1A546_DICPU
Nucleotide-activated protein kinase complex: F0ZEA8_DICPU, F0ZI13_DICPU, F0ZN05_DICPU, F1A2Y8_DICPU, F1A546_DICPU
Mixed, incl. Condensed nuclear chromosome, and Negative regulation of apoptotic process: F0Z813_DICPU, F0ZDI0_DICPU, F0ZEE6_DICPU, F0ZQD5_DICPU, F1A3P8_DICPU
Mixed, incl. THH1/TOM1/TOM3, and WRKY domain: F0ZBG5_DICPU, wrky1, wrky2, F0ZDL9_DICPU, F0ZEE0_DICPU, F0ZF83_DICPU, F0ZH11_DICPU, F0ZJF8_DICPU, F0ZL24_DICPU, F0ZPD4_DICPU, F0ZPP0_DICPU, F0ZQ52_DICPU, F0ZU40_DICPU, F0ZWT7_DICPU, F1A5X7_DICPU
Mixed, incl. WRKY domain, and THH1/TOM1/TOM3: F0ZBG5_DICPU, wrky1, wrky2, F0ZDL9_DICPU, F0ZEE0_DICPU, F0ZH11_DICPU, F0ZPP0_DICPU, F0ZU40_DICPU, F0ZWT7_DICPU, F1A5X7_DICPU
Mixed, incl. WRKY domain, and ADP binding: wrky1, F0ZEE0_DICPU, F0ZH11_DICPU, F0ZWT7_DICPU, F1A5X7_DICPU
Mixed, incl. GABA receptor activation, and Regulator of G protein signalling domain: F0Z710_DICPU, F0Z7A0_DICPU, F0Z8D2_DICPU, F0ZAG4_DICPU, gpaF, gpaH, gpaE, gpaB, gpaA, F0ZF54_DICPU, F0ZG76_DICPU, gpaL, F0ZIW3_DICPU, GcaA, F0ZJS9_DICPU, F0ZK86_DICPU, F0ZKP2_DICPU, F0ZKP3_DICPU, F0ZLH9_DICPU, F0ZLN0_DICPU, F0ZN01_DICPU, gbqA, F0ZNG9_DICPU, F0ZNY2_DICPU, gpaG, F0ZQ87_DICPU, F0ZQ88_DICPU, F0ZQH8_DICPU, F0ZQI7_DICPU, F0ZQZ2_DICPU, gpaI, gpaK, F0ZTA4_DICPU, F0ZTA5_DICPU, F0ZTQ4_DICPU, F0ZVD2_DICPU, F0ZVE9_DICPU, F0ZW98_DICPU, F0ZWH5_DICPU, F0ZWX8_DICPU, F0ZYD3_DICPU, F1A1I9_DICPU, F1A2T3_DICPU, F1A3V2_DICPU, F1A3X6_DICPU, F1A419_DICPU, F1A421_DICPU, gpaC, F1A4J0_DICPU, gpaD
GTPase complex, and GPCR family 3, GABA-B receptor: F0ZAG4_DICPU, gpaF, gpaH, gpaE, gpaB, gpaA, gpaL, GcaA, F0ZJS9_DICPU, F0ZK86_DICPU, F0ZLH9_DICPU, F0ZN01_DICPU, gbqA, gpaG, gpaI, gpaK, F0ZTA4_DICPU, F0ZTA5_DICPU, F0ZTQ4_DICPU, F0ZVE9_DICPU, F0ZW98_DICPU, F1A1I9_DICPU, F1A421_DICPU, gpaC, F1A4J0_DICPU, gpaD
GTPase complex, and Regulator of G protein signalling domain: F0ZAG4_DICPU, gpaF, gpaH, gpaE, gpaB, gpaA, gpaL, GcaA, F0ZLH9_DICPU, F0ZN01_DICPU, gbqA, gpaG, gpaI, gpaK, F0ZTQ4_DICPU, F0ZW98_DICPU, F1A1I9_DICPU, F1A421_DICPU, gpaC, gpaD
GTPase complex: F0ZAG4_DICPU, gpaF, gpaH, gpaB, gpaL, F0ZLH9_DICPU, gbqA, gpaG, gpaI, gpaK, F0ZW98_DICPU, F1A1I9_DICPU, F1A421_DICPU, gpaC, gpaD
GTPase complex: gpaF, gpaH, gpaB, gpaL, gbqA, gpaG, gpaI, gpaK, F1A421_DICPU, gpaC
GTPase complex: gpaH, gpaB, gpaL, gpaK, F1A421_DICPU
Mixed, incl. Domain in bacterial beta-glucosidases other glycosidases, glycosyltransferases, proteases, amidases, yeast adhesins, and bacterial toxins., and Receptor: F0Z710_DICPU, F0Z7A0_DICPU, F0Z8D2_DICPU, F0ZF54_DICPU, F0ZG76_DICPU, F0ZIW3_DICPU, F0ZNG9_DICPU, F0ZNY2_DICPU, F0ZQ87_DICPU, F0ZQ88_DICPU, F0ZQH8_DICPU, F0ZQI7_DICPU, F0ZQZ2_DICPU, F0ZVD2_DICPU, F0ZWH5_DICPU, F0ZWX8_DICPU, F0ZYD3_DICPU, F1A2T3_DICPU, F1A3V2_DICPU, F1A419_DICPU
Mixed, incl. Regulator of G protein signalling domain, and TREX component Tex1/THOC3: F0Z710_DICPU, F0Z7A0_DICPU, F0ZF54_DICPU, F0ZIW3_DICPU, F0ZWX8_DICPU, F1A2T3_DICPU
